Pathway: Teichoic acid biosynthesis - Rodentibacter haemolyticus
KEGG pathway rhae00552
Organism: Rodentibacter haemolyticus (Prokaryotes > Bacteria > other Gammaproteobacteria > Rodentibacter)
Genes are placed on KEGG's reference pathway by orthology. The organism may not use every step.
Only part of this genome's gene assignments is listed here.
Class: Metabolism > Glycan biosynthesis and metabolism

Reactions:
- UDP-N-acetyl-D-glucosamine + di-trans,poly-cis-Undecaprenyl phosphate => N-Acetyl-alpha-D-glucosaminyl-diphospho-ditrans,octacis-undecaprenol. UDP-N-acetyl-D-glucosamine + di-trans,poly-cis-Undecaprenyl phosphate <=> N-Acetyl-alpha-D-glucosaminyl-diphospho-ditrans,octacis-undecaprenol + UMP (R12859, EC 2.7.8.33). Catalysed by UDP-GlcNAc:undecaprenyl-phosphate/decaprenyl-phosphate GlcNAc-1-phosphate transferase: wecA (IHV77_03130).
